Translation factors in Draconibacterium orientale FH5T

Genome GCF_000626635.1 (Bacteroidota); 12 of 21 orthologous groups present.

- SUI1, Translation initiation factor 1 (eIF-1/SUI1) (COG0023): FH5T_RS19225 (WP_038562576.1, 115 aa)
- TufA, Translation elongation factor EF-Tu, a GTPase (COG0050): FH5T_RS04045 (WP_038556022.1, 394 aa)
- Pth, Peptidyl-tRNA hydrolase (COG0193; EC 3.1.1.29): FH5T_RS13445 (WP_038559730.1, 187 aa)
- PrfA, Protein chain release factor RF1 (COG0216): FH5T_RS08980 (WP_038557803.1, 361 aa)
- Efp, Translation elongation factor P (EF-P)/translation initiation factor 5A (eIF-5A) (COG0231): FH5T_RS07020 (WP_038557117.1, 189 aa)
- Tsf, Translation elongation factor EF-Ts (COG0264): FH5T_RS04755 (WP_038556341.1, 274 aa)
- InfC, Translation initiation factor IF-3 (COG0290): FH5T_RS18560 (WP_306453050.1, 188 aa)
- InfA, Translation initiation factor IF-1 (COG0361): FH5T_RS12245 (WP_038559066.1, 73 aa)
- FusA, Translation elongation factor EF-G, a GTPase (COG0480): FH5T_RS12030 (WP_038558937.1, 718 aa), FH5T_RS12130 (WP_038558985.1, 704 aa)
- InfB, Translation initiation factor IF-2, a GTPase (COG0532): FH5T_RS04810 (WP_038556363.1, 993 aa)
- PrfB, Protein chain release factor PrfB (COG1186): FH5T_RS10385 (WP_139178064.1, 362 aa), FH5T_RS17985 (WP_038561981.1, 138 aa)
- PrfC, Peptide chain release factor RF-3 (COG4108): FH5T_RS16240 (WP_038561179.1, 524 aa)
Not found in this genome: SUI2 (COG1093), GCD2 (COG1184), eRF1 (COG1503), GCD7 (COG1601), TIF6 (COG1976), EFB1 (COG2092), SelB (COG3276), TEF1 (COG5256), GCD11 (COG5257)
